One subsystem of AGORA2 Eubacterium oxidoreducens DSM 3217, a genome-scale metabolic model of Eubacterium oxidoreducens DSM 3217, version 2.01: 13 reactions and 8 genes.

reaction | equation | compartment | EC | gene rule | PMID
DCMP Deaminase | dCMP + H2O + H+ ⇌ dUMP + Ammonium | cytosol | 3.5.4.12 | BLS20_RS10785 | -
Deoxycytidine Deaminase | Deoxycytidine + H2O + H+ → Deoxyuridine + Ammonium | cytosol | 3.5.4.5 | BLS20_RS03125 | -
Dihydropyrimidinase (5, 6-Dihydrouracil) | 5,6-dihydrouracil + H2O → N-carbamoyl-beta-alaninate + H+ | cytosol | 3.5.2.2 | BLS20_RS12385 | -
B-Ureidopropionase | N-carbamoyl-beta-alaninate + H2O + 2 H+ → beta-alanine + CO2 + Ammonium | cytosol | 3.5.1.6 | BLS20_RS12375 | -
Dihydropyrimidinase (Dihydrothymine) | 5,6-dihydrothymine + H2O → 3-Ureidoisobutyrate + H+ | cytosol | 3.5.2.2 | BLS20_RS12385 | -
Beta-Ureidopropionase (D-3-Amino-Isobutanoate Forming) | 3-Ureidoisobutyrate + H2O + 2 H+ → D-3-Amino-isobutanoate + CO2 + Ammonium | cytosol | - | BLS20_RS12375 | -
Dihydrothymin Dehydrogenase (NADP) | 5,6-dihydrothymine + NADP+ ⇌ H+ + NADPH + Thymine | cytosol | 1.3.1.2 | BLS20_RS12380 | -
dihydrouracil dehydrogenase (NADP) irreversible | 5,6-dihydrouracil + NADP+ → H+ + NADPH + uracil | cytosol | - | BLS20_RS12380 | -
Pyrimidine-Nucleoside Phosphorylase (Uracil) | phosphate + Uridine ⇌ alpha-D-Ribose 1-phosphate + uracil | cytosol | 2.4.2.2, 2.4.2.3 | BLS20_RS03280 | -
pyrimidine nucleoside phosphorylase cytosine | cytosine + alpha-D-Ribose 1-phosphate ⇌ Cytidine + phosphate | cytosol | 2.4.2.2 | BLS20_RS03280 | -
Cytidine Deaminase | Cytidine + H2O + H+ → Ammonium + Uridine | cytosol | 3.5.4.5 | BLS20_RS03125 | -
DUTP Diphosphatase | dUTP + H2O → dUMP + H+ + Diphosphate | cytosol | 3.6.1.-, 3.6.1.23, 3.6.1.9 | BLS20_RS10315 | -
P1,P4-Bis(5-nucleosyl)-tetraphosphate nucleotidohydrolase | H2O + P1,P4-Bis(5-uridyl) tetraphosphate; UppppU ⇌ 2 H+ + UMP + UTP | cytosol | 3.6.1.17 | BLS20_RS00375 | -

Genes: BLS20_RS12375, BLS20_RS03125, BLS20_RS10785, BLS20_RS12385, BLS20_RS12380, BLS20_RS10315, BLS20_RS03280, BLS20_RS00375

Subsystem: Pyrimidine catabolism